Organism: Onishia taeanensis. Proteins placed by automatic annotation (unreviewed entries).

Member: pyruvate, water dikinase (EC 2.7.9.2). Genes: SAMN05216571_112111 (A0A1G7U318)
  pyruvate + ATP + H2O = phosphoenolpyruvate + AMP + phosphate + 2 H(+) [RHEA:11364]
Member: glucose-6-phosphate isomerase (EC 5.3.1.9). Genes: pgi (SAMN05216571_101112, A0A1G7MX80), pgi (SAMN05216571_101215, A0A1G7N3Q6)
  alpha-D-glucose 6-phosphate = beta-D-fructose 6-phosphate [RHEA:11816]
Member: triose-phosphate isomerase (EC 5.3.1.1). Genes: tpiA (SAMN05216571_10936, A0A1G7T6M9)
  D-glyceraldehyde 3-phosphate = dihydroxyacetone phosphate [RHEA:18585]
Member: phosphoenolpyruvate carboxykinase (ATP) (EC 4.1.1.49). Genes: pckA (SAMN05216571_101175, A0A1G7N362)
  oxaloacetate + ATP = phosphoenolpyruvate + ADP + CO2 [RHEA:18617]

Pathway: gluconeogenesis (carbohydrate biosynthesis) in Onishia taeanensis.
